MapMan bin: Protein homeostasis > ubiquitin-proteasome system > 26S proteasome > 20S core particle > beta-type components > component beta type-4
Species: Solanum lycopersicum
Database: MapMan bin assignment (MapMan store resource 539)
Identifier: 19.2.5.1.2.4
Parent bin: Protein homeostasis > ubiquitin-proteasome system > 26S proteasome > 20S core particle > beta-type components

Genes assigned to this bin (1):
- LOC101249580 (proteasome subunit beta type-2-B)
